L-arginine biosynthesis in Puccinia graminis f. sp. tritici CRL 75-36-700-3

Class: Amino-acid biosynthesis. Proteins placed by automatic annotation (unreviewed entries).

Sub-pathway: N(2)-acetyl-L-ornithine from L-glutamate
Step 1 of 4: amino-acid N-acetyltransferase (EC 2.3.1.1). Genes: PGTG_18428 (E3L602)
  L-glutamate + acetyl-CoA = N-acetyl-L-glutamate + CoA + H(+) [RHEA:24292]
Step 1 of 4: amino-acid N-acetyltransferase (EC 2.3.1.1); glutamate N-acetyltransferase (EC 2.3.1.35). Genes: PGTG_02913 (E3JWP7)
  L-glutamate + acetyl-CoA = N-acetyl-L-glutamate + CoA + H(+) [RHEA:24292]
  N(2)-acetyl-L-ornithine + L-glutamate = N-acetyl-L-glutamate + L-ornithine [RHEA:15349]

Not placed at a step:
Other members. Genes: PGTG_01873 (E3JT53), PGTG_07707 (E3KD96), PGTG_09780 (E3KIE2), PGTG_11157 (E3KL13), PGTG_12232 (E3KPP1)
